EMBL GEMs Listeria grayi DSM 20601: Fatty acid synthesis
Organism: Listeria grayi DSM 20601
4 reactions and 2 genes.
The model file names no subsystems; reactions are grouped by the subsystem or pathway that their identifiers have in BiGG, VMH, KEGG or MetaCyc, so a group may be only a fragment of its pathway.

- 3 H+ + Malonyl-[acyl-carrier protein] + 2 NADPH + Octadecanoyl-ACP (n-C18:0ACP) => Acyl carrier protein + CO2 + H2O + 2 NADP+ + Eicosanoyl-ACP (n-C20:0) in the cytosol. Fatty acid biosynthesis (n-C20:0), no gene assigned.
- Acetyl-CoA + 23 H+ + 8 Malonyl-CoA + 16 NADPH => 8 CO2 + 9 CoA + 7 H2O + 16 NADP+ + Octadecanoate (n-C18:0) in the cytosol. B-ketoacyl synthetase (octadecanoate) (EC 2.3.1.41), encoded by EL241_RS10585 [WP_003754462_1] and fabF [WP_003754464_1].
- Acetyl-CoA + 22 H+ + 8 Malonyl-CoA + 15 NADPH => 8 CO2 + 9 CoA + 7 H2O + 15 NADP+ + Octadecenoate (n-C18:1) in the cytosol. B-ketoacyl synthetase (n-C18:1), encoded by EL241_RS10585 [WP_003754462_1] and fabF [WP_003754464_1].
- Acetyl-CoA + 19 H+ + 7 Malonyl-CoA + 13 NADPH => 7 CO2 + 8 CoA + 6 H2O + Hexadecenoate (n-C16:1) + 13 NADP+ in the cytosol. B-ketoacyl synthetase (n-C16:1), encoded by EL241_RS10585 [WP_003754462_1] and fabF [WP_003754464_1].

Genes: EL241_RS10585, fabF